A KEGG organism pathway
Organism: Mariniblastus fucicola (Prokaryotes > Bacteria > Planctomycetota > Mariniblastus)
Projected from a reference pathway through KEGG orthologs, so not all of it need apply to this organism.

Reactions:
- L-Tyrosine => L-Tyrosyl-tRNA(Tyr). ATP + L-Tyrosine + tRNA(Tyr) <=> AMP + Diphosphate + L-Tyrosyl-tRNA(Tyr) (R02918, EC 6.1.1.1). Catalysed by tyrosyl-tRNA synthetase: tyrS1 (MFFC18_14230).
- L-Alanine => L-Alanyl-tRNA. ATP + L-Alanine + tRNA(Ala) <=> AMP + Diphosphate + L-Alanyl-tRNA (R03038, EC 6.1.1.7). Catalysed by alanyl-tRNA synthetase: alaS (MFFC18_40380).
- L-Arginine => L-Arginyl-tRNA(Arg). ATP + L-Arginine + tRNA(Arg) <=> AMP + Diphosphate + L-Arginyl-tRNA(Arg) (R03646, EC 6.1.1.19). Catalysed by arginyl-tRNA synthetase: argS (MFFC18_10830).
- L-Asparagine => L-Asparaginyl-tRNA(Asn). ATP + L-Asparagine + tRNA(Asn) <=> AMP + Diphosphate + L-Asparaginyl-tRNA(Asn) (R03648, EC 6.1.1.22). Catalysed by asparaginyl-tRNA synthetase: asnS (MFFC18_06320).
- L-Asparaginyl-tRNA(Asn) => L-Aspartyl-tRNA(Asn). L-Asparaginyl-tRNA(Asn) + L-Glutamate + Orthophosphate + ADP <=> L-Aspartyl-tRNA(Asn) + L-Glutamine + ATP + H2O (R04212, EC 6.3.5.6). Catalysed by aspartyl-tRNA(Asn)/glutamyl-tRNA(Gln) amidotransferase subunit A: gatA (MFFC18_37720); aspartyl-tRNA(Asn)/glutamyl-tRNA(Gln) amidotransferase subunit B: gatB (MFFC18_37730); aspartyl-tRNA(Asn)/glutamyl-tRNA(Gln) amidotransferase subunit C: gatC (MFFC18_37710).
- L-Cysteine => L-Cysteinyl-tRNA(Cys). ATP + L-Cysteine + tRNA(Cys) <=> AMP + Diphosphate + L-Cysteinyl-tRNA(Cys) (R03650, EC 6.1.1.16). Catalysed by cysteinyl-tRNA synthetase: cysS (MFFC18_40670).
- L-Glutamine => Glutaminyl-tRNA. ATP + L-Glutamine + tRNA(Gln) <=> AMP + Diphosphate + Glutaminyl-tRNA (R03652, EC 6.1.1.18). Catalysed by glutaminyl-tRNA synthetase: glnS (MFFC18_37410).
- Glutaminyl-tRNA => L-Glutamyl-tRNA(Gln). Glutaminyl-tRNA + L-Glutamate + Orthophosphate + ADP <=> L-Glutamyl-tRNA(Gln) + L-Glutamine + ATP + H2O (R03905, EC 6.3.5.7). Catalysed by aspartyl-tRNA(Asn)/glutamyl-tRNA(Gln) amidotransferase subunit A: gatA; aspartyl-tRNA(Asn)/glutamyl-tRNA(Gln) amidotransferase subunit B: gatB; aspartyl-tRNA(Asn)/glutamyl-tRNA(Gln) amidotransferase subunit C: gatC.
- Glycine => Glycyl-tRNA(Gly). ATP + Glycine + tRNA(Gly) <=> AMP + Diphosphate + Glycyl-tRNA(Gly) (R03654, EC 6.1.1.14). Catalysed by glycyl-tRNA synthetase: glyQS (MFFC18_03300).
- L-Histidine => L-Histidyl-tRNA(His). ATP + L-Histidine + tRNA(His) <=> AMP + Diphosphate + L-Histidyl-tRNA(His) (R03655, EC 6.1.1.21). Catalysed by histidyl-tRNA synthetase: hisS (MFFC18_45280).
- L-Isoleucine => L-Isoleucyl-tRNA(Ile). ATP + L-Isoleucine + tRNA(Ile) <=> AMP + Diphosphate + L-Isoleucyl-tRNA(Ile) (R03656, EC 6.1.1.5). Catalysed by isoleucyl-tRNA synthetase: ileS (MFFC18_35890).
- L-Leucine => L-Leucyl-tRNA. ATP + L-Leucine + tRNA(Leu) <=> AMP + Diphosphate + L-Leucyl-tRNA (R03657, EC 6.1.1.4). Catalysed by leucyl-tRNA synthetase: leuS (MFFC18_04950).
- L-Lysine => L-Lysyl-tRNA. ATP + L-Lysine + tRNA(Lys) <=> AMP + Diphosphate + L-Lysyl-tRNA (R03658, EC 6.1.1.6). Catalysed by lysyl-tRNA synthetase, class II: lysS (MFFC18_29720).
- L-Methionine => L-Methionyl-tRNA. ATP + L-Methionine + tRNA(Met) <=> AMP + Diphosphate + L-Methionyl-tRNA (R03659, EC 6.1.1.10). Catalysed by methionyl-tRNA synthetase: metG_2 (MFFC18_40100).
- L-Methionyl-tRNA + 10-Formyltetrahydrofolate <=> Tetrahydrofolate + N-Formylmethionyl-tRNA (R03940, EC 2.1.2.9). Catalysed by methionyl-tRNA formyltransferase: arnA (MFFC18_01590), fmt (MFFC18_00340).
- L-Phenylalanine => L-Phenylalanyl-tRNA(Phe). ATP + L-Phenylalanine + tRNA(Phe) <=> AMP + Diphosphate + L-Phenylalanyl-tRNA(Phe) (R03660, EC 6.1.1.20). Catalysed by phenylalanyl-tRNA synthetase alpha chain: pheS (MFFC18_11260); phenylalanyl-tRNA synthetase beta chain: pheT (MFFC18_11270).
- L-Proline => L-Prolyl-tRNA(Pro). ATP + L-Proline + tRNA(Pro) <=> AMP + Diphosphate + L-Prolyl-tRNA(Pro) (R03661, EC 6.1.1.15). Catalysed by prolyl-tRNA synthetase: proS (MFFC18_44770).
- L-Serine => L-Seryl-tRNA(Ser). ATP + L-Serine + tRNA(Ser) <=> AMP + Diphosphate + L-Seryl-tRNA(Ser) (R03662, EC 6.1.1.11). Catalysed by seryl-tRNA synthetase: serS (MFFC18_17320).
- L-Threonine => L-Threonyl-tRNA(Thr). ATP + L-Threonine + tRNA(Thr) <=> AMP + Diphosphate + L-Threonyl-tRNA(Thr) (R03663, EC 6.1.1.3). Catalysed by threonyl-tRNA synthetase: thrS (MFFC18_03990).
- L-Tryptophan => L-Tryptophanyl-tRNA(Trp). ATP + L-Tryptophan + tRNA(Trp) <=> AMP + Diphosphate + L-Tryptophanyl-tRNA(Trp) (R03664, EC 6.1.1.2). Catalysed by tryptophanyl-tRNA synthetase: trpS (MFFC18_12500).
- L-Valine => L-Valyl-tRNA(Val). ATP + L-Valine + tRNA(Val) <=> AMP + Diphosphate + L-Valyl-tRNA(Val) (R03665, EC 6.1.1.9). Catalysed by valyl-tRNA synthetase: valS (MFFC18_15720).
- L-Aspartate => L-Aspartyl-tRNA(Asp). tRNA(Asp) + L-Aspartate + ATP <=> L-Aspartyl-tRNA(Asp) + Diphosphate + AMP (R05577, EC 6.1.1.12). Catalysed by aspartyl-tRNA synthetase: aspS (MFFC18_20280).
- L-Glutamate => L-Glutamyl-tRNA(Glu). tRNA(Glu) + L-Glutamate + ATP <=> L-Glutamyl-tRNA(Glu) + Diphosphate + AMP (R05578, EC 6.1.1.17). Catalysed by glutamyl-tRNA synthetase: gltX (MFFC18_37350).
- L-Serine => L-Seryl-tRNA(Sec). ATP + L-Serine + tRNA(Sec) <=> AMP + Diphosphate + L-Seryl-tRNA(Sec) (R08218, EC 6.1.1.11). Catalysed by seryl-tRNA synthetase: serS.
- L-Seryl-tRNA(Sec) => L-Selenocysteinyl-tRNA(Sec). L-Seryl-tRNA(Sec) + Selenophosphoric acid <=> L-Selenocysteinyl-tRNA(Sec) + Orthophosphate (R08219, EC 2.9.1.1). Catalysed by L-seryl-tRNA(Ser) seleniumtransferase: selA (MFFC18_31010).

Other genes on the map:
- MFFC18_13960: tRNA-Ala [K14218]
- MFFC18_29770: tRNA-Ala [K14218]
- MFFC18_08480: tRNA-Arg [K14219]
- MFFC18_41630: tRNA-Arg [K14219]
- MFFC18_24280: tRNA-Arg [K14219]
- MFFC18_50640: tRNA-Asn [K14220]
- MFFC18_46180: tRNA-Asp [K14221]
- MFFC18_26950: tRNA-Cys [K14222]
- MFFC18_16760: tRNA-Gln [K14223]
- MFFC18_09670: tRNA-Glu [K14224]
- MFFC18_39300: tRNA-Gly [K14225]
- MFFC18_04480: tRNA-Gly [K14225]
- MFFC18_42310: tRNA-Ser [K14228]
- MFFC18_32140: tRNA-Leu [K14228]
- MFFC18_24310: tRNA-Lys [K14229]
- MFFC18_27650: tRNA-Met [K14230]
- MFFC18_30510: tRNA-Met [K14230]
- MFFC18_15420: tRNA-Met [K14230]
- MFFC18_29740: tRNA-Phe [K14231]
- MFFC18_33150: tRNA-Pro [K14232]
- MFFC18_17050: tRNA-Pro [K14232]
- MFFC18_39320: tRNA-Thr [K14234]
- MFFC18_39290: tRNA-Thr [K14234]
- MFFC18_39270: tRNA-Trp [K14235]
- MFFC18_39310: tRNA-Tyr [K14236]
- MFFC18_36860: tRNA-Val [K14237]
- MFFC18_02150: tRNA-Val [K14237]
- MFFC18_27360: tRNA-Sec [K14238]

Name of this pathway: Aminoacyl-tRNA biosynthesis - Mariniblastus fucicola
KEGG pathway mff00970
Class: Genetic Information Processing > Translation
